Cytoskeleton organisation > microfilament network > actin-membrane compartment interaction > NET-type actin-membrane nexus protein families
Daucus carota, MapMan bin assignment (PLAZA 5.0)

Identifier: 20.2.5.1
Parent bin: Cytoskeleton organisation > microfilament network > actin-membrane compartment interaction
Child terms with annotated genes: Cytoskeleton organisation > microfilament network > actin-membrane compartment interaction > NET-type actin-membrane nexus protein families > actin-binding protein (NET1) (4); Cytoskeleton organisation > microfilament network > actin-membrane compartment interaction > NET-type actin-membrane nexus protein families > actin-binding protein (NET2) (6); Cytoskeleton organisation > microfilament network > actin-membrane compartment interaction > NET-type actin-membrane nexus protein families > actin-binding protein (NET3) (1); Cytoskeleton organisation > microfilament network > actin-membrane compartment interaction > NET-type actin-membrane nexus protein families > actin-binding protein (NET4) (1)

Cytoskeleton organisation > microfilament network > actin-membrane compartment interaction > NET-type actin-membrane nexus protein families > actin-binding protein (NET1) (4):
DCAR_005860, DCAR_012500, DCAR_024179, DCAR_030679

Cytoskeleton organisation > microfilament network > actin-membrane compartment interaction > NET-type actin-membrane nexus protein families > actin-binding protein (NET2) (6):
- DCAR_002264
- DCAR_003446
- DCAR_009559
- DCAR_011663
- DCAR_021171
- DCAR_030791

Cytoskeleton organisation > microfilament network > actin-membrane compartment interaction > NET-type actin-membrane nexus protein families > actin-binding protein (NET3) (1):
DCAR_012427

Cytoskeleton organisation > microfilament network > actin-membrane compartment interaction > NET-type actin-membrane nexus protein families > actin-binding protein (NET4) (1):
- DCAR_000506
